XMP biosynthesis via de novo pathway in Bacteroides faecichinchillae

Class: Purine metabolism. Proteins placed by automatic annotation (unreviewed entries).

Sub-pathway: XMP from IMP
Step 1 of 1: IMP dehydrogenase (EC 1.1.1.205). Genes: guaB (SAMN05444349_1469, A0A1M5FKM8)
  IMP + NAD(+) + H2O = XMP + NADH + H(+) [RHEA:11708]
